protein > assembly and cofactor ligation;PS > lightreaction > cytochrome b6/f
Chlamydomonas reinhardtii, MapMan bin assignment (MapMan 3, JGI v5.5)

Parent bin: protein > assembly and cofactor ligation;PS > lightreaction
Child terms with annotated genes: protein > assembly and cofactor ligation;PS > lightreaction > cytochrome b6/f > biogenesis (1)

protein > assembly and cofactor ligation;PS > lightreaction > cytochrome b6/f > biogenesis (1):
- CHLRE_16g662150v5 (uncharacterized protein)
